# Caprolactam degradation - Pseudochrobactrum sp. XF203
KEGG pathway psxf00930
Organism: Pseudochrobactrum sp. XF203 (Prokaryotes > Bacteria > Alphaproteobacteria > Pseudochrobactrum)
The steps and any description are KEGG's general ones. This genome's genes are matched to them by orthology.
Class: Metabolism > Xenobiotics biodegradation and metabolism

[Reactions]
5-Carboxy-2-pentenoyl-CoA => (3S)-3-Hydroxyadipyl-CoA. 5-Carboxy-2-pentenoyl-CoA + H2O <=> (3S)-3-Hydroxyadipyl-CoA (R06942, EC 4.2.1.17). Catalysed by enoyl-CoA hydratase: LDL70_01485, LDL70_15730; 3-hydroxyacyl-CoA dehydrogenase / enoyl-CoA hydratase / 3-hydroxybutyryl-CoA epimerase: LDL70_02640.
(3S)-3-Hydroxyadipyl-CoA => 3-Oxoadipyl-CoA. (3S)-3-Hydroxyadipyl-CoA + NAD+ <=> 3-Oxoadipyl-CoA + NADH + H+ (R06941, EC 1.1.1.35). Catalysed by 3-hydroxyacyl-CoA dehydrogenase / enoyl-CoA hydratase / 3-hydroxybutyryl-CoA epimerase: LDL70_02640.
